Organism: Aphanomyces astaci. Proteins placed by automatic annotation (unreviewed entries).

Sub-pathway: D-glucuronate from myo-inositol
Step 1 of 1: inositol oxygenase (EC 1.13.99.1). Genes: B5M09_005460 (A0A3R7YTU7), B5M09_011445 (A0A3R7ZIV7)
  myo-inositol + O2 = D-glucuronate + H2O + H(+) [RHEA:23696]

Not placed at a step:
Other members. Genes: B5M09_005459 (A0A425DF42)

Pathway: myo-inositol degradation into D-glucuronate (polyol metabolism) in Aphanomyces astaci.
